# RNA biosynthesis > RNA polymerase II-dependent transcription > transcription co-activation

Organism: Selaginella moellendorffii
Source: MapMan bin assignment (PLAZA 5.0)

RNA biosynthesis > RNA polymerase II-dependent transcription > transcription co-activation > TAF module shared with SAGA/TFIId complexes (6):
- SMO340G0157
- SMO356G0735
- SMO141G0065
- SMO118G0104
- SMO116G0133
- SMO140G0017

RNA biosynthesis > RNA polymerase II-dependent transcription > transcription co-activation > TFIId complex (11):
SMO115G0310, SMO116G0412, SMO118G0440, SMO134G0144, SMO143G0294, SMO146G0138, SMO169G0010, SMO172G0161, SMO361G0654, SMO367G0881, SMO367G1244

RNA biosynthesis > RNA polymerase II-dependent transcription > transcription co-activation > SAGA complex (13):
SMO117G0029, SMO118G0440, SMO119G0416, SMO134G0056, SMO144G0169, SMO147G0347, SMO147G0396, SMO172G0161, SMO196G0186, SMO351G0648, SMO358G0374, SMO367G0376, SMO367G0544

RNA biosynthesis > RNA polymerase II-dependent transcription > transcription co-activation > MEDIATOR complex (32):
SMO114G0145, SMO117G0242, SMO118G0238, SMO118G0536, SMO141G0142, SMO141G0192, SMO143G0120, SMO147G0024, SMO147G0395, SMO174G0029, SMO174G0113, SMO196G0196, SMO197G0072, SMO200G0046, SMO200G0153, SMO200G0228, SMO203G0017, SMO236G0041, SMO236G0045, SMO301G0053, SMO340G0091, SMO340G0161, SMO343G0151, SMO356G0715, SMO358G0234,
SMO358G0601, SMO358G0681, SMO364G0653, SMO364G0727, SMO365G0018, SMO367G0046, SMO367G1118

Identifier: 15.3.4
Parent bin: RNA biosynthesis > RNA polymerase II-dependent transcription
Child terms with annotated genes: RNA biosynthesis > RNA polymerase II-dependent transcription > transcription co-activation > TAF module shared with SAGA/TFIId complexes (6); RNA biosynthesis > RNA polymerase II-dependent transcription > transcription co-activation > TFIId complex (11); RNA biosynthesis > RNA polymerase II-dependent transcription > transcription co-activation > SAGA complex (13); RNA biosynthesis > RNA polymerase II-dependent transcription > transcription co-activation > MEDIATOR complex (32)
